# Lipopolysaccharide biosynthesis - Kocuria rosea
KEGG pathway krs00540
Organism: Kocuria rosea (Prokaryotes > Bacteria > Actinomycetota > Kocuria)
Genes are placed on KEGG's reference pathway by orthology. The organism may not use every step.
Class: Metabolism > Glycan biosynthesis and metabolism

Lipopolysaccharide (LPS) is the major component of the outer membrane of Gram-negative bacteria consisting of three domains: a hydrophobic anchor called lipid A, a non-repeating core oligosaccharide (OS) and a repetitive glycan polymer called O-antigen or O-polysaccharide (O-PS). The enzymes for the biosynthesis of lipid A are well conserved among Gram-negative bacterial species. The core OS connecting lipid A with O-antigen is divided into inner and outer parts. Five core types, K-12 and R1-R4, are identified in Escherichia coli, with the common inner part composed of Kdo (ketodeoxyoctulosonic acid) and Hep (heptose) residues and the outer part made of various sugar residues. O-antigen is the most variable part used for serotyping of pathogenic Escherichia coli, where about 170 types are known. All three domains are involved in toxicity, pathogenicity, antimicrobial resistance and other activities.

Reactions:
D-glycero-beta-D-manno-Heptose 7-phosphate => D-glycero-beta-D-manno-Heptose 1,7-bisphosphate. ATP + D-glycero-beta-D-manno-Heptose 7-phosphate <=> ADP + D-glycero-beta-D-manno-Heptose 1,7-bisphosphate (R05646, EC 2.7.1.167). Catalysed by D-beta-D-heptose 7-phosphate kinase / D-beta-D-heptose 1-phosphate adenosyltransferase: EQG70_10065.
D-glycero-beta-D-manno-Heptose 1-phosphate => ADP-D-glycero-beta-D-manno-heptose. ATP + D-glycero-beta-D-manno-Heptose 1-phosphate <=> Diphosphate + ADP-D-glycero-beta-D-manno-heptose (R05644, EC 2.7.7.70). Catalysed by D-beta-D-heptose 7-phosphate kinase / D-beta-D-heptose 1-phosphate adenosyltransferase: EQG70_10065.

Other genes on the map:
EQG70_10080: glycosyltransferase family 9 protein [K02849; EC 2.4.99.25]
